A KEGG organism pathway
Organism: Mus caroli (Ryukyu mouse) (Eukaryotes > Animals > Mammals > Rodents)
Genes are placed on KEGG's reference pathway by orthology. The organism may not use every step.

Interactions and regulation (reference wiring, genes placed by orthology):
  Key: -> activation, -| inhibition, => induced expression, =| repressed expression, --- binding, -+- dissociation, ..> indirect effect, -/- lost interaction, ... state change.
  Corticosterone => Pnpla2 (indirect effect)
  Pnpla2 --- Abhd5
  Tshb/Cga -> Tshr
  Tshr -> Gnas/110308334 [GNAS]
  Gnas/110308334 [GNAS] -> Adcy1 group (Adcy1, Adcy2, Adcy3, Adcy4, Adcy5, Adcy6, Adcy7, Adcy8, Adcy9)
  Adcy1 group -> 3',5'-Cyclic AMP
  3',5'-Cyclic AMP -> Prkacb/Prkaca
  Prkacb/Prkaca -> Plin1; Lipe (phosphorylation)
  L-Adrenaline -> Adrb1/Adrb2/Adrb3
  Adrb1/Adrb2/Adrb3 -> Gnas/110308334 [GNAS]
  L-Noradrenaline -> Adrb1/Adrb2/Adrb3
  Cidec --- Plin1
  Nppa -> Npr1
  Npr1 -> 3',5'-Cyclic GMP
  3',5'-Cyclic GMP -> Prkg1/Prkg2
  Prkg1/Prkg2 -> Plin1; Lipe (phosphorylation)
  Ins/110286053 [INS] -> Insr
  Insr -> Irs1 group (Irs1, Irs2, Irs4, 110293997 [IRS3])
  Insr -> 110285658 [PLA2G16] (indirect effect)
  Insr =| Pnpla2 (indirect effect)
  110285658 [PLA2G16] -> Arachidonate
  Irs1 group -> Pik3ca group (Pik3ca, Pik3cd, Pik3cb, Pik3r3, Pik3r2, Pik3r1)
  Pik3ca group -> Akt3/Akt2/Akt1 (indirect effect)
  Akt3/Akt2/Akt1 -> Pde3b
  Adenosine -> Adora1
  Adora1 -> Gnai3/Gnai1/Gnai2
  Gnai3/Gnai1/Gnai2 -| Adcy1 group
  Prostaglandin E2 -> Ptger3
  Ptger3 -> Gnai3/Gnai1/Gnai2
  Npy -> Npy1r
  Npy1r -> Gnai3/Gnai1/Gnai2

Genes:
  Ptgs1 (110285189): prostaglandin-endoperoxide synthase 1 [K00509; EC 1.14.99.1]
  Pik3ca (110290798): phosphatidylinositol 4,5-bisphosphate 3-kinase catalytic subunit alpha isoform [K00922; EC 2.7.1.153]
  Pik3cd (110292183): phosphatidylinositol 4,5-bisphosphate 3-kinase catalytic subunit delta isoform isoform X1 [K00922; EC 2.7.1.153]
  Pik3cb (110301355): phosphatidylinositol 4,5-bisphosphate 3-kinase catalytic subunit beta isoform [K00922; EC 2.7.1.153]
  Pik3r3 (110292624): phosphatidylinositol 3-kinase regulatory subunit gamma [K02649]
  Pik3r2 (110299855): phosphatidylinositol 3-kinase regulatory subunit beta isoform X1 [K02649]
  Pik3r1 (110308009): phosphatidylinositol 3-kinase regulatory subunit alpha isoform X1 [K02649]
  Adrb1 (110285631): beta-1 adrenergic receptor [K04141]
  Adrb2 (110285060): beta-2 adrenergic receptor [K04142]
  Adrb3 (110300707): beta-3 adrenergic receptor [K04143]
  Npy1r (110300513): neuropeptide Y receptor type 1 [K04204]
  Tshr (110306948): thyrotropin receptor isoform X1 [K04249]
  Ptger3 (110291650): prostaglandin E2 receptor EP3 subtype isoform X1 [K04260]
  Adora1 (110290054): adenosine receptor A1 [K04265]
  Prkacb (110290795): cAMP-dependent protein kinase catalytic subunit beta isoform X2 [K04345; EC 2.7.11.11]
  Prkaca (110300173): cAMP-dependent protein kinase catalytic subunit alpha isoform X1 [K04345; EC 2.7.11.11]
  Akt3 (110294471): RAC-gamma serine/threonine-protein kinase isoform X1 [K04456; EC 2.7.11.1]
  Akt2 (110297609): RAC-beta serine/threonine-protein kinase [K04456; EC 2.7.11.1]
  Akt1 (110307022): RAC-alpha serine/threonine-protein kinase isoform X1 [K04456; EC 2.7.11.1]
  110286053: insulin [K04526]
  Ins (110299132): insulin [K04526]
  Insr (110300622): insulin receptor isoform X1 [K04527; EC 2.7.10.1]
  Gnai3 (110290775): guanine nucleotide-binding protein G(k) subunit alpha [K04630]
  Gnai1 (110294623): guanine nucleotide-binding protein G(i) subunit alpha-1 [K04630]
  Gnai2 (110301809): guanine nucleotide-binding protein G(i) subunit alpha-2 [K04630]
  Gnas (110308282): guanine nucleotide-binding protein G(s) subunit alpha isoforms XLas isoform X1 [K04632]
  110308334: neuroendocrine secretory protein 55 [K04632]
  Npy (110296960): pro-neuropeptide Y [K05232]
  Tshb (110291669): thyrotropin subunit beta isoform X1 [K05251]
  Irs2 (110300614): insulin receptor substrate 2 [K07187]
  Lipe (110298158): hormone-sensitive lipase isoform X1 [K07188; EC 3.1.1.79]
  Prkg1 (110285294): cGMP-dependent protein kinase 1 isoform X1 [K07376; EC 2.7.11.12]
  Adcy1 (110305998): adenylate cyclase type 1 [K08041; EC 4.6.1.1]
  Adcy2 (110307661): adenylate cyclase type 2 [K08042; EC 4.6.1.1]
  Adcy3 (110306494): adenylate cyclase type 3 isoform X2 [K08043; EC 4.6.1.1]
  Adcy4 (110309267): adenylate cyclase type 4 [K08044; EC 4.6.1.1]
  Adcy5 (110311373): adenylate cyclase type 5 [K08045; EC 4.6.1.1]
  Adcy6 (110310126): adenylate cyclase type 6 isoform X5 [K08046; EC 4.6.1.1]
  Adcy7 (110299719): adenylate cyclase type 7 isoform X1 [K08047; EC 4.6.1.1]
  Adcy8 (110310371): adenylate cyclase type 8 isoform X1 [K08048; EC 4.6.1.1]
  Adcy9 (110311555): adenylate cyclase type 9 isoform X2 [K08049; EC 4.6.1.1]
  Cga (110293638): glycoprotein hormones alpha chain [K08522]
  Plin1 (110298819): perilipin-1 [K08768]
  Aqp7 (110293128): aquaporin-7 [K08771]
  110288090: prostaglandin-endoperoxide synthase 2 [K11987; EC 1.14.99.1]
  110288092: prostaglandin-endoperoxide synthase 2 [K11987; EC 1.14.99.1]
  110288093: prostaglandin-endoperoxide synthase 2 [K11987; EC 1.14.99.1]
  110292340: prostaglandin-endoperoxide synthase 2 [K11987; EC 1.14.99.1]
  Npr1 (110291324): atrial natriuretic peptide receptor 1 [K12323; EC 4.6.1.2]
  Nppa (110293754): natriuretic peptides A [K12334]
  Pde3b (110297913): cGMP-inhibited 3',5'-cyclic phosphodiesterase B isoform X1 [K13296; EC 3.1.4.17]
  Abhd5 (110302202): 1-acylglycerol-3-phosphate O-acyltransferase ABHD5 isoform X1 [K13699; EC 2.3.1.51]
  Irs1 (110292727): insulin receptor substrate 1 [K16172]
  Pnpla2 (110298572): patatin-like phospholipase domain-containing protein 2 [K16816; EC 3.1.1.3]
  110285658: HRAS-like suppressor 3 [K16817; EC 3.1.1.32, 3.1.1.4]
  110293997: insulin receptor substrate 3 [K17445]
  Irs4 (110287491): insulin receptor substrate 4 [K17446]
  Prkg2 (110294464): cGMP-dependent protein kinase 2 isoform X1 [K19477; EC 2.7.11.12]
  Cidec (110296348): cell death activator CIDE-C [K25878]

This pathway is Regulation of lipolysis in adipocytes - Mus caroli (Ryukyu mouse).
KEGG pathway mcal04923
Class: Organismal Systems > Endocrine system
